A KEGG organism pathway
Organism: Leptothrix cholodnii (Prokaryotes > Bacteria > Betaproteobacteria > Leptothrix)
Genes are placed on KEGG's reference pathway by orthology. The organism may not use every step.

Reaction sequence 1:
Step 1: Acetyl-[acyl-carrier protein] + Malonyl-[acyl-carrier protein] => Acetoacetyl-[acp]. Acetyl-[acyl-carrier protein] + Malonyl-[acyl-carrier protein] <=> Acetoacetyl-[acp] + CO2 + Acyl-carrier protein (R04355, EC 2.3.1.179). Catalysed by 3-oxoacyl-[acyl-carrier-protein] synthase II: Lcho_0607.
Step 2: Acetoacetyl-[acp] <=> (3R)-3-Hydroxybutanoyl-[acyl-carrier protein]. (3R)-3-Hydroxybutanoyl-[acyl-carrier protein] + NADP+ <=> Acetoacetyl-[acp] + NADPH + H+ (R04533, EC 1.1.1.100). Catalysed by 3-oxoacyl-[acyl-carrier protein] reductase: Lcho_0609, Lcho_1226, Lcho_3979.
Step 3: (3R)-3-Hydroxybutanoyl-[acyl-carrier protein] <=> But-2-enoyl-[acyl-carrier protein]. (3R)-3-Hydroxybutanoyl-[acyl-carrier protein] <=> But-2-enoyl-[acyl-carrier protein] + H2O (R04428, EC 4.2.1.59). Catalysed by 3-hydroxyacyl-[acyl-carrier-protein] dehydratase: Lcho_2839.
Step 4: But-2-enoyl-[acyl-carrier protein] <=> Butyryl-[acp]. Butyryl-[acp] + NAD+ <=> But-2-enoyl-[acyl-carrier protein] + NADH + H+ (R04429, EC 1.3.1.9). Catalysed by enoyl-[acyl-carrier protein] reductase I: Lcho_1698, Lcho_2795. Alternatively: Butyryl-[acp] + NADP+ <=> But-2-enoyl-[acyl-carrier protein] + NADPH + H+ (R04430, EC 1.3.1.10). Catalysed by enoyl-[acyl-carrier protein] reductase I: Lcho_1698, Lcho_2795.
Step 5: Butyryl-[acp] + Malonyl-[acyl-carrier protein] => 3-Oxohexanoyl-[acp]. Butyryl-[acp] + Malonyl-[acyl-carrier protein] <=> 3-Oxohexanoyl-[acp] + CO2 + Acyl-carrier protein (R04952, EC 2.3.1.179). Catalysed by 3-oxoacyl-[acyl-carrier-protein] synthase II: Lcho_0607.
Step 6: 3-Oxohexanoyl-[acp] <=> (3R)-3-Hydroxyhexanoyl-[acyl-carrier protein]. (3R)-3-Hydroxyhexanoyl-[acyl-carrier protein] + NADP+ <=> 3-Oxohexanoyl-[acp] + NADPH + H+ (R04953, EC 1.1.1.100). Catalysed by 3-oxoacyl-[acyl-carrier protein] reductase: Lcho_0609, Lcho_1226, Lcho_3979.
Step 7: (3R)-3-Hydroxyhexanoyl-[acyl-carrier protein] <=> trans-Hex-2-enoyl-[acp]. (3R)-3-Hydroxyhexanoyl-[acyl-carrier protein] <=> trans-Hex-2-enoyl-[acp] + H2O (R04954, EC 4.2.1.59). Catalysed by 3-hydroxyacyl-[acyl-carrier-protein] dehydratase: Lcho_2839.
Step 8: trans-Hex-2-enoyl-[acp] <=> Hexanoyl-[acp]. Hexanoyl-[acp] + NAD+ <=> trans-Hex-2-enoyl-[acp] + NADH + H+ (R04955, EC 1.3.1.9). Catalysed by enoyl-[acyl-carrier protein] reductase I: Lcho_1698, Lcho_2795. Alternatively: Hexanoyl-[acp] + NADP+ <=> trans-Hex-2-enoyl-[acp] + NADPH + H+ (R04956, EC 1.3.1.10). Catalysed by enoyl-[acyl-carrier protein] reductase I: Lcho_1698, Lcho_2795.
Step 9: Hexanoyl-[acp] + Malonyl-[acyl-carrier protein] => 3-Oxooctanoyl-[acp]. Hexanoyl-[acp] + Malonyl-[acyl-carrier protein] <=> 3-Oxooctanoyl-[acp] + CO2 + Acyl-carrier protein (R04957, EC 2.3.1.179). Catalysed by 3-oxoacyl-[acyl-carrier-protein] synthase II: Lcho_0607.
Step 10: 3-Oxooctanoyl-[acp] <=> (3R)-3-Hydroxyoctanoyl-[acyl-carrier protein]. (3R)-3-Hydroxyoctanoyl-[acyl-carrier protein] + NADP+ <=> 3-Oxooctanoyl-[acp] + NADPH + H+ (R04536, EC 1.1.1.100). Catalysed by 3-oxoacyl-[acyl-carrier protein] reductase: Lcho_0609, Lcho_1226, Lcho_3979.
Step 11: (3R)-3-Hydroxyoctanoyl-[acyl-carrier protein] <=> trans-Oct-2-enoyl-[acp]. (3R)-3-Hydroxyoctanoyl-[acyl-carrier protein] <=> trans-Oct-2-enoyl-[acp] + H2O (R04537, EC 4.2.1.59). Catalysed by 3-hydroxyacyl-[acyl-carrier-protein] dehydratase: Lcho_2839.
Step 12: trans-Oct-2-enoyl-[acp] <=> Octanoyl-[acp]. Octanoyl-[acp] + NAD+ <=> trans-Oct-2-enoyl-[acp] + NADH + H+ (R04958, EC 1.3.1.9). Catalysed by enoyl-[acyl-carrier protein] reductase I: Lcho_1698, Lcho_2795. Alternatively: Octanoyl-[acp] + NADP+ <=> trans-Oct-2-enoyl-[acp] + NADPH + H+ (R04959, EC 1.3.1.10). Catalysed by enoyl-[acyl-carrier protein] reductase I: Lcho_1698, Lcho_2795.
Step 13: Octanoyl-[acp] + Malonyl-[acyl-carrier protein] => 3-Oxodecanoyl-[acp]. Octanoyl-[acp] + Malonyl-[acyl-carrier protein] <=> 3-Oxodecanoyl-[acp] + CO2 + Acyl-carrier protein (R04960, EC 2.3.1.179). Catalysed by 3-oxoacyl-[acyl-carrier-protein] synthase II: Lcho_0607.
Step 14: 3-Oxodecanoyl-[acp] <=> (3R)-3-Hydroxydecanoyl-[acyl-carrier protein]. (3R)-3-Hydroxydecanoyl-[acyl-carrier protein] + NADP+ <=> 3-Oxodecanoyl-[acp] + NADPH (R04534, EC 1.1.1.100). Catalysed by 3-oxoacyl-[acyl-carrier protein] reductase: Lcho_0609, Lcho_1226, Lcho_3979.
Step 15: (3R)-3-Hydroxydecanoyl-[acyl-carrier protein] <=> trans-Dec-2-enoyl-[acp]. (3R)-3-Hydroxydecanoyl-[acyl-carrier protein] <=> trans-Dec-2-enoyl-[acp] + H2O (R04535, EC 4.2.1.59). Catalysed by 3-hydroxyacyl-[acyl-carrier-protein] dehydratase: Lcho_2839.
Step 16: trans-Dec-2-enoyl-[acp] <=> Decanoyl-[acp]. Decanoyl-[acp] + NAD+ <=> trans-Dec-2-enoyl-[acp] + NADH + H+ (R04961, EC 1.3.1.9). Catalysed by enoyl-[acyl-carrier protein] reductase I: Lcho_1698, Lcho_2795. Alternatively: Decanoyl-[acp] + NADP+ <=> trans-Dec-2-enoyl-[acp] + NADPH + H+ (R04962, EC 1.3.1.10). Catalysed by enoyl-[acyl-carrier protein] reductase I: Lcho_1698, Lcho_2795.
Step 17: Decanoyl-[acp] + Malonyl-[acyl-carrier protein] => 3-Oxododecanoyl-[acp]. Decanoyl-[acp] + Malonyl-[acyl-carrier protein] <=> 3-Oxododecanoyl-[acp] + CO2 + Acyl-carrier protein (R04963, EC 2.3.1.179). Catalysed by 3-oxoacyl-[acyl-carrier-protein] synthase II: Lcho_0607.
Step 18: 3-Oxododecanoyl-[acp] <=> (3R)-3-Hydroxydodecanoyl-[acyl-carrier protein]. (3R)-3-Hydroxydodecanoyl-[acyl-carrier protein] + NADP+ <=> 3-Oxododecanoyl-[acp] + NADPH + H+ (R04964, EC 1.1.1.100). Catalysed by 3-oxoacyl-[acyl-carrier protein] reductase: Lcho_0609, Lcho_1226, Lcho_3979.
Step 19: (3R)-3-Hydroxydodecanoyl-[acyl-carrier protein] <=> trans-Dodec-2-enoyl-[acp]. (3R)-3-Hydroxydodecanoyl-[acyl-carrier protein] <=> trans-Dodec-2-enoyl-[acp] + H2O (R04965, EC 4.2.1.59). Catalysed by 3-hydroxyacyl-[acyl-carrier-protein] dehydratase: Lcho_2839.
Step 20: trans-Dodec-2-enoyl-[acp] <=> Dodecanoyl-[acyl-carrier protein]. Dodecanoyl-[acyl-carrier protein] + NAD+ <=> trans-Dodec-2-enoyl-[acp] + NADH + H+ (R04724, EC 1.3.1.9). Catalysed by enoyl-[acyl-carrier protein] reductase I: Lcho_1698, Lcho_2795. Alternatively: Dodecanoyl-[acyl-carrier protein] + NADP+ <=> trans-Dodec-2-enoyl-[acp] + NADPH + H+ (R04725, EC 1.3.1.10). Catalysed by enoyl-[acyl-carrier protein] reductase I: Lcho_1698, Lcho_2795.
Step 21: Dodecanoyl-[acyl-carrier protein] + Malonyl-[acyl-carrier protein] => 3-Oxotetradecanoyl-[acp]. Dodecanoyl-[acyl-carrier protein] + Malonyl-[acyl-carrier protein] <=> 3-Oxotetradecanoyl-[acp] + CO2 + Acyl-carrier protein (R04726, EC 2.3.1.179). Catalysed by 3-oxoacyl-[acyl-carrier-protein] synthase II: Lcho_0607.
Step 22: 3-Oxotetradecanoyl-[acp] <=> (3R)-3-Hydroxytetradecanoyl-[acyl-carrier protein]. (3R)-3-Hydroxytetradecanoyl-[acyl-carrier protein] + NADP+ <=> 3-Oxotetradecanoyl-[acp] + NADPH + H+ (R04566, EC 1.1.1.100). Catalysed by 3-oxoacyl-[acyl-carrier protein] reductase: Lcho_0609, Lcho_1226, Lcho_3979.
Step 23: (3R)-3-Hydroxytetradecanoyl-[acyl-carrier protein] <=> trans-Tetradec-2-enoyl-[acp]. (3R)-3-Hydroxytetradecanoyl-[acyl-carrier protein] <=> trans-Tetradec-2-enoyl-[acp] + H2O (R04568, EC 4.2.1.59). Catalysed by 3-hydroxyacyl-[acyl-carrier-protein] dehydratase: Lcho_2839.
Step 24: trans-Tetradec-2-enoyl-[acp] <=> Tetradecanoyl-[acp]. Tetradecanoyl-[acp] + NAD+ <=> trans-Tetradec-2-enoyl-[acp] + NADH + H+ (R04966, EC 1.3.1.9). Catalysed by enoyl-[acyl-carrier protein] reductase I: Lcho_1698, Lcho_2795. Alternatively: Tetradecanoyl-[acp] + NADP+ <=> trans-Tetradec-2-enoyl-[acp] + NADPH + H+ (R04967, EC 1.3.1.10). Catalysed by enoyl-[acyl-carrier protein] reductase I: Lcho_1698, Lcho_2795.
Step 25: Tetradecanoyl-[acp] + Malonyl-[acyl-carrier protein] => 3-Oxohexadecanoyl-[acp]. Tetradecanoyl-[acp] + Malonyl-[acyl-carrier protein] <=> 3-Oxohexadecanoyl-[acp] + CO2 + Acyl-carrier protein (R04968, EC 2.3.1.179). Catalysed by 3-oxoacyl-[acyl-carrier-protein] synthase II: Lcho_0607.
Step 26: 3-Oxohexadecanoyl-[acp] <=> (3R)-3-Hydroxypalmitoyl-[acyl-carrier protein]. (3R)-3-Hydroxypalmitoyl-[acyl-carrier protein] + NADP+ <=> 3-Oxohexadecanoyl-[acp] + NADPH + H+ (R04543, EC 1.1.1.100). Catalysed by 3-oxoacyl-[acyl-carrier protein] reductase: Lcho_0609, Lcho_1226, Lcho_3979.
Step 27: (3R)-3-Hydroxypalmitoyl-[acyl-carrier protein] <=> trans-Hexadec-2-enoyl-[acp]. (3R)-3-Hydroxypalmitoyl-[acyl-carrier protein] <=> trans-Hexadec-2-enoyl-[acp] + H2O (R04544, EC 4.2.1.59). Catalysed by 3-hydroxyacyl-[acyl-carrier-protein] dehydratase: Lcho_2839.
Step 28: trans-Hexadec-2-enoyl-[acp] <=> Hexadecanoyl-[acp]. Hexadecanoyl-[acp] + NAD+ <=> trans-Hexadec-2-enoyl-[acp] + NADH + H+ (R04969, EC 1.3.1.9). Catalysed by enoyl-[acyl-carrier protein] reductase I: Lcho_1698, Lcho_2795. Alternatively: Hexadecanoyl-[acp] + NADP+ <=> trans-Hexadec-2-enoyl-[acp] + NADPH + H+ (R04970, EC 1.3.1.10). Catalysed by enoyl-[acyl-carrier protein] reductase I: Lcho_1698, Lcho_2795.

Reaction sequence 2 (genes listed for only part of it):
Step 1: Acetyl-CoA <=> Malonyl-CoA. ATP + Acetyl-CoA + HCO3- <=> ADP + Orthophosphate + Malonyl-CoA (R00742, EC 6.4.1.2). Catalysed by acetyl-CoA carboxylase, biotin carboxylase subunit: Lcho_3986; acetyl-CoA carboxylase carboxyl transferase subunit alpha: Lcho_1672; acetyl-CoA carboxylase carboxyl transferase subunit beta: Lcho_1684; acetyl-CoA carboxylase biotin carboxyl carrier protein: Lcho_3985.
Step 2: Malonyl-CoA => Malonyl-[acyl-carrier protein]. Malonyl-CoA + Acyl-carrier protein <=> CoA + Malonyl-[acyl-carrier protein] (R01626, EC 2.3.1.39). Catalysed by [acyl-carrier-protein] S-malonyltransferase: Lcho_0073, Lcho_0610.
Step 3: From the substrate of step 1: Acetyl-CoA => Acetyl-[acyl-carrier protein]. Reaction R01624. No gene is listed for this step.
Step 4: Acetyl-[acyl-carrier protein] + Malonyl-[acyl-carrier protein] => Acetoacetyl-[acp]. Reaction R04355 (Lcho_0607), as in step 1 of reaction sequence 1.
- Alternative to steps 3-4: Acetyl-CoA + Malonyl-[acyl-carrier protein] => Acetoacetyl-[acp]. Acetyl-CoA + Malonyl-[acyl-carrier protein] <=> Acetoacetyl-[acp] + CoA + CO2 (R10707, EC 2.3.1.180). Catalysed by 3-oxoacyl-[acyl-carrier-protein] synthase III: Lcho_0611.

Further reactions:
- Hexadecanoic acid => Palmitoyl-CoA. ATP + Hexadecanoic acid + CoA <=> AMP + Palmitoyl-CoA + Diphosphate (R01280, EC 6.2.1.3). Catalysed by long-chain-fatty-acid---CoA ligase: Lcho_0424, Lcho_3434.
- Acyl-[acyl-carrier protein] + Malonyl-[acyl-carrier protein] => 3-Oxoacyl-[acyl-carrier protein]. Acyl-[acyl-carrier protein] + Malonyl-[acyl-carrier protein] <=> 3-Oxoacyl-[acyl-carrier protein] + CO2 + Acyl-carrier protein (R02768, EC 2.3.1.179). Catalysed by 3-oxoacyl-[acyl-carrier-protein] synthase II: Lcho_0607.
- 3-Oxoacyl-[acyl-carrier protein] <=> (3R)-3-Hydroxyacyl-[acyl-carrier protein]. (3R)-3-Hydroxyacyl-[acyl-carrier protein] + NADP+ <=> 3-Oxoacyl-[acyl-carrier protein] + NADPH + H+ (R02767, EC 1.1.1.100). Catalysed by 3-oxoacyl-[acyl-carrier protein] reductase: Lcho_0609, Lcho_1226, Lcho_3979.
- (3R)-3-Hydroxyacyl-[acyl-carrier protein] <=> trans-2,3-Dehydroacyl-[acyl-carrier protein]. (3R)-3-Hydroxyacyl-[acyl-carrier protein] <=> trans-2,3-Dehydroacyl-[acyl-carrier protein] + H2O (R10208, EC 4.2.1.59). Catalysed by 3-hydroxyacyl-[acyl-carrier-protein] dehydratase: Lcho_2839.
- trans-2,3-Dehydroacyl-[acyl-carrier protein] <=> Acyl-[acyl-carrier protein]. Acyl-[acyl-carrier protein] + NAD+ <=> trans-2,3-Dehydroacyl-[acyl-carrier protein] + NADH + H+ (R01403, EC 1.3.1.9). Catalysed by enoyl-[acyl-carrier protein] reductase I: Lcho_1698, Lcho_2795.
- trans-2,3-Dehydroacyl-[acyl-carrier protein] <=> Acyl-[acyl-carrier protein]. Acyl-[acyl-carrier protein] + NADP+ <=> trans-2,3-Dehydroacyl-[acyl-carrier protein] + NADPH + H+ (R01404, EC 1.3.1.10). Catalysed by enoyl-[acyl-carrier protein] reductase I: Lcho_1698, Lcho_2795.
- Hexadecanoyl-[acp] + Malonyl-[acyl-carrier protein] => 3-Oxostearoyl-[acp]. Hexadecanoyl-[acp] + Malonyl-[acyl-carrier protein] <=> 3-Oxostearoyl-[acp] + Acyl-carrier protein + CO2 (R07762, EC 2.3.1.179). Catalysed by 3-oxoacyl-[acyl-carrier-protein] synthase II: Lcho_0607.
- 3-Oxostearoyl-[acp] <=> (3R)-3-Hydroxyoctadecanoyl-[acyl-carrier protein]. 3-Oxostearoyl-[acp] + NADPH + H+ <=> (3R)-3-Hydroxyoctadecanoyl-[acyl-carrier protein] + NADP+ (R07763, EC 1.1.1.100). Catalysed by 3-oxoacyl-[acyl-carrier protein] reductase: Lcho_0609, Lcho_1226, Lcho_3979.
- (3R)-3-Hydroxyoctadecanoyl-[acyl-carrier protein] <=> (2E)-Octadecenoyl-[acp]. (3R)-3-Hydroxyoctadecanoyl-[acyl-carrier protein] <=> (2E)-Octadecenoyl-[acp] + H2O (R07764, EC 2.3.1.-, 4.2.1.-). Catalysed by 3-hydroxyacyl-[acyl-carrier-protein] dehydratase: Lcho_2839.
- (2E)-Octadecenoyl-[acp] <=> Octadecanoyl-[acyl-carrier protein]. (2E)-Octadecenoyl-[acp] + NADH + H+ <=> Octadecanoyl-[acyl-carrier protein] + NAD+ (R07765, EC 1.3.1.9). Catalysed by enoyl-[acyl-carrier protein] reductase I: Lcho_1698, Lcho_2795.
- Long-chain fatty acid => Long-chain acyl-CoA. ATP + Long-chain fatty acid + CoA <=> AMP + Diphosphate + Long-chain acyl-CoA (R00390, EC 6.2.1.3). Catalysed by long-chain-fatty-acid---CoA ligase: Lcho_0424, Lcho_3434.

Other genes on the map:
- Lcho_0608: acyl carrier protein [K02078]

This pathway is Fatty acid biosynthesis - Leptothrix cholodnii.
KEGG pathway lch00061
Class: Metabolism > Lipid metabolism

Modules complete in this genome:
- beta-Oxidation, acyl-CoA synthesis (M00086)
- Fatty acid biosynthesis, initiation (M00082)
- Fatty acid biosynthesis, elongation (M00083)
